DTDP-L-rhamnose biosynthesis in Agrococcus carbonis

Class: Carbohydrate biosynthesis. Proteins placed by automatic annotation (unreviewed entries).

Other members. Genes: SAMN04489719_0844 (A0A1H1M314)
